Pathway: O-Antigen nucleotide sugar biosynthesis - Macrococcus brunensis
KEGG pathway mbru00541
Organism: Macrococcus brunensis (Prokaryotes > Bacteria > Bacilli > Macrococcus)
Derived from the reference map by orthology, which does not show that the pathway is active here.
Class: Metabolism > Glycan biosynthesis and metabolism

UDP-ManNAcA biosynthesis, UDP-GlcNAc => UDP-ManNAcA (module M01014, complete in this genome)
1) UDP-N-acetyl-alpha-D-glucosamine <=> UDP-N-acetyl-D-mannosamine (R00420, EC 5.1.3.14). Catalysed by UDP-N-acetylglucosamine 2-epimerase (non-hydrolysing): wecB (MGG13_09945).
2) UDP-N-acetyl-D-mannosamine => UDP-N-acetyl-D-mannosaminouronate. UDP-N-acetyl-D-mannosamine + 2 NAD+ + H2O <=> UDP-N-acetyl-D-mannosaminouronate + 2 NADH + 2 H+ (R03317, EC 1.1.1.336). Catalysed by UDP-N-acetyl-D-mannosaminuronic acid dehydrogenase: MGG13_03990.

Further reactions
UDP-N-acetyl-alpha-D-glucosamine => UDP-2-acetamido-4-dehydro-2,6-dideoxyglucose. UDP-N-acetyl-alpha-D-glucosamine <=> UDP-2-acetamido-4-dehydro-2,6-dideoxyglucose + H2O (R10266, EC 4.2.1.135). Catalysed by UDP-N-acetylglucosamine 4,6-dehydratase: MGG13_04045.
D-Glucose 1-phosphate <=> UDP-glucose. UTP + D-Glucose 1-phosphate <=> Diphosphate + UDP-glucose (R00289, EC 2.7.7.9). Catalysed by UTP--glucose-1-phosphate uridylyltransferase: galU (MGG13_04040).
N-Acetyl-alpha-D-glucosamine 1-phosphate => UDP-N-acetyl-alpha-D-glucosamine. UTP + N-Acetyl-alpha-D-glucosamine 1-phosphate <=> Diphosphate + UDP-N-acetyl-alpha-D-glucosamine (R00416, EC 2.7.7.23). Catalysed by bifunctional UDP-N-acetylglucosamine pyrophosphorylase / glucosamine-1-phosphate N-acetyltransferase: glmU (MGG13_10890).

Modules complete in this genome
UDP-ManNAcA biosynthesis, UDP-GlcNAc => UDP-ManNAcA (M01014)
